MapMan bin: Vesicle trafficking > post-Golgi trafficking > vesicle tethering > RAB-GTPase membrane association > RAB-GDI displacement factor (GDF) activities > B-G-class Rab-GDF protein
Species: Aquilegia oxysepala
Database: MapMan bin assignment (PLAZA 5.0)
Identifier: 22.3.4.4.3.2
Parent bin: Vesicle trafficking > post-Golgi trafficking > vesicle tethering > RAB-GTPase membrane association > RAB-GDI displacement factor (GDF) activities

Genes assigned to this bin (7):
Aqoxy5G00335, Aqoxy3G02128, Aqoxy1G01283, Aqoxy5G00336, Aqoxy2G03553, Aqoxy7G01237, Aqoxy1G02932
